Organism: Fragaria vesca
Source: MapMan bin assignment (PLAZA 5.0)

Genes assigned to this bin (1):
- FvH4_4g00470

MapMan bin: RNA biosynthesis > organelle machinery > RNA polymerase activities > plastid-encoded RNA polymerase (PEP) complex > regulatory co-factor components > component TAC5
Identifier: 15.6.1.2.3.1
Parent bin: RNA biosynthesis > organelle machinery > RNA polymerase activities > plastid-encoded RNA polymerase (PEP) complex > regulatory co-factor components
